Transport in unclassified Lachnoclostridium (metagenomic species pangenome msp_1194)
Subsystem of Gut microbiome atlas model msp_1194, a genome-scale metabolic model of unclassified Lachnoclostridium (metagenomic species pangenome msp_1194). It holds 161 reactions.
The model file names no subsystems; reactions are grouped by the subsystem or pathway that their identifiers have in BiGG, VMH, KEGG or MetaCyc, so a group may be only a fragment of its pathway.

1. t_Cl
   Cl- [boundary] ⇌ Cl- [cytosol]

2. t_Sulfate
   Sulfate [boundary] ⇌ Sulfate [cytosol]

3. t_Cu2+
   Cu2+ [boundary] ⇌ Cu2+ [cytosol]

4. t_Mg
   Mg [boundary] ⇌ Mg [cytosol]

5. t_Ca2+
   Ca2+ [boundary] ⇌ Ca2+ [cytosol]

6. t_NH3
   NH3 [boundary] ⇌ NH3 [cytosol]

7. t_H2O
   H2O [boundary] ⇌ H2O [cytosol]

8. t_Biomass
   Biomass [boundary] ⇌ Biomass [cytosol]

9. t_D-Lactate
   D-Lactate [boundary] ⇌ D-Lactate [cytosol]

10. t_Ethanol
   Ethanol [boundary] ⇌ Ethanol [cytosol]

11. t_Formate
   Formate [boundary] ⇌ Formate [cytosol]

12. t_H2
   H2 [boundary] ⇌ H2 [cytosol]

13. t_L-Lactate
   L-Lactate [boundary] ⇌ L-Lactate [cytosol]

14. t_Nitrite
   Nitrite [boundary] ⇌ Nitrite [cytosol]

15. t_Phosphate
   Phosphate [boundary] ⇌ Phosphate [cytosol]

16. t_Propionate
   Propionate [boundary] ⇌ Propionate [cytosol]

17. t_O2
   O2 [boundary] ⇌ O2 [cytosol]

18. t_D-Glucose
   D-Glucose [boundary] ⇌ D-Glucose [cytosol]

19. t_CO2
   CO2 [boundary] ⇌ CO2 [cytosol]

20. t_Acetate
   Acetate [boundary] ⇌ Acetate [cytosol]

21. t_Succinate
   Succinate [boundary] ⇌ Succinate [cytosol]

22. t_(S,S)-2,3-Butanediol
   (S,S)-2,3-Butanediol [boundary] ⇌ (S,S)-2,3-Butanediol [cytosol]

23. t_BDOH
   BDOH [boundary] ⇌ BDOH [cytosol]

24. t_H2S
   H2S [boundary] ⇌ H2S [cytosol]

25. t_Fe2
   Fe2+ [boundary] ⇌ Fe2+ [cytosol]

26. t_fe3
   fe3 [boundary] ⇌ fe3 [cytosol]

27. t_Acetaldehyde
   Acetaldehyde [boundary] ⇌ Acetaldehyde [cytosol]

28. t_Adenosine
   Adenosine [boundary] ⇌ Adenosine [cytosol]

29. t_AMP
   AMP [boundary] ⇌ AMP [cytosol]

30. t_Amylotriose
   Amylotriose [boundary] ⇌ Amylotriose [cytosol]

31. t_BIOT
   BIOT [boundary] ⇌ BIOT [cytosol]

32. t_Choline
   Choline [boundary] ⇌ Choline [cytosol]

33. t_Cytidine
   Cytidine [boundary] ⇌ Cytidine [cytosol]

34. t_Cytosine
   Cytosine [boundary] ⇌ Cytosine [cytosol]

35. t_DAlanine
   D-Alanine [boundary] ⇌ D-Alanine [cytosol]

36. t_Deoxyadenosine
   Deoxyadenosine [boundary] ⇌ Deoxyadenosine [cytosol]

37. t_Deoxycytidine
   Deoxycytidine [boundary] ⇌ Deoxycytidine [cytosol]

38. t_Deoxyguanosine
   Deoxyguanosine [boundary] ⇌ Deoxyguanosine [cytosol]

39. t_Deoxyinosine
   Deoxyinosine [boundary] ⇌ Deoxyinosine [cytosol]

40. t_Deoxyuridine
   Deoxyuridine [boundary] ⇌ Deoxyuridine [cytosol]

41. t_DRibose
   D-Ribose [boundary] ⇌ D-Ribose [cytosol]

42. t_DSerine
   D-Serine [boundary] ⇌ D-Serine [cytosol]

43. t_GLUM
   GLUM [boundary] ⇌ GLUM [cytosol]

44. t_Glycerol
   Glycerol [boundary] ⇌ Glycerol [cytosol]

45. t_GSH
   GSH [boundary] ⇌ GSH [cytosol]

46. t_Guanine
   Guanine [boundary] ⇌ Guanine [cytosol]

47. t_H2S2O3
   H2S2O3 [boundary] ⇌ H2S2O3 [cytosol]

48. t_Heme
   Heme [boundary] ⇌ Heme [cytosol]

49. t_Homocysteine
   Homocysteine [boundary] ⇌ Homocysteine [cytosol]

50. t_HYXN
   HYXN [boundary] ⇌ HYXN [cytosol]

51. t_Inosine
   Inosine [boundary] ⇌ Inosine [cytosol]

52. t_LACT
   LACT [boundary] ⇌ LACT [cytosol]

53. t_LAlanine
   L-Alanine [boundary] ⇌ L-Alanine [cytosol]

54. t_LArabinose
   L-Arabinose [boundary] ⇌ L-Arabinose [cytosol]

55. t_LArginine
   L-Arginine [boundary] ⇌ L-Arginine [cytosol]

56. t_LAsparagine
   L-Asparagine [boundary] ⇌ L-Asparagine [cytosol]

57. t_LAspartate
   L-Aspartate [boundary] ⇌ L-Aspartate [cytosol]

58. t_LCysteine
   L-Cysteine [boundary] ⇌ L-Cysteine [cytosol]

59. t_LGlutamate
   L-Glutamate [boundary] ⇌ L-Glutamate [cytosol]

60. t_LGlutamine
   L-Glutamine [boundary] ⇌ L-Glutamine [cytosol]

61. t_LHistidine
   L-Histidine [boundary] ⇌ L-Histidine [cytosol]

62. t_LInositol
   L-Inositol [boundary] ⇌ L-Inositol [cytosol]

63. t_LIsoleucine
   L-Isoleucine [boundary] ⇌ L-Isoleucine [cytosol]

64. t_LLeucine
   L-Leucine [boundary] ⇌ L-Leucine [cytosol]

65. t_LLysine
   L-Lysine [boundary] ⇌ L-Lysine [cytosol]

66. t_LMethionine
   L-Methionine [boundary] ⇌ L-Methionine [cytosol]

67. t_LPhenylalanine
   L-Phenylalanine [boundary] ⇌ L-Phenylalanine [cytosol]

68. t_LThreonine
   L-Threonine [boundary] ⇌ L-Threonine [cytosol]

69. t_LTryptophan
   L-Tryptophan [boundary] ⇌ L-Tryptophan [cytosol]

70. t_LTyrosine
   L-Tyrosine [boundary] ⇌ L-Tyrosine [cytosol]

71. t_LValine
   L-Valine [boundary] ⇌ L-Valine [cytosol]

72. t_Maltose
   Maltose [boundary] ⇌ Maltose [cytosol]

73. t_Niacin
   Niacin [boundary] ⇌ Niacin [cytosol]

74. t_Ornithine
   Ornithine [boundary] ⇌ Ornithine [cytosol]

75. t_PPi
   PPi [boundary] ⇌ PPi [cytosol]

76. t_Pyridoxol
   Pyridoxol [boundary] ⇌ Pyridoxol [cytosol]

77. t_XAN
   XAN [boundary] ⇌ XAN [cytosol]

78. t_(R)3Hydroxybutanoate
   (R)-3-Hydroxybutanoate [boundary] ⇌ (R)-3-Hydroxybutanoate [cytosol]

79. t_1,3Propanediol
   1,3-Propanediol [boundary] ⇌ 1,3-Propanediol [cytosol]

80. t_5Deoxyadenosine
   5'-Deoxyadenosine [boundary] ⇌ 5'-Deoxyadenosine [cytosol]

81. t_Acetoacetate
   Acetoacetate [boundary] ⇌ Acetoacetate [cytosol]

82. t_BET
   BET [boundary] ⇌ BET [cytosol]

83. t_Calomide
   Calomide [boundary] ⇌ Calomide [cytosol]

84. t_Cbl
   Cbl [boundary] ⇌ Cbl [cytosol]

85. t_Citrate
   Citrate [boundary] ⇌ Citrate [cytosol]

86. t_CysGly
   Cys-Gly [boundary] ⇌ Cys-Gly [cytosol]

87. t_Dulcose
   Dulcose [boundary] ⇌ Dulcose [cytosol]

88. t_Glycine
   Glycine [boundary] ⇌ Glycine [cytosol]

89. t_Glycolaldehyde
   Glycolaldehyde [boundary] ⇌ Glycolaldehyde [cytosol]

90. t_LProline
   L-Proline [boundary] ⇌ L-Proline [cytosol]

91. t_Maltohexaose
   Maltohexaose [boundary] ⇌ Maltohexaose [cytosol]

92. t_Methanol
   Methanol [boundary] ⇌ Methanol [cytosol]

93. t_NAcetylDglucosamine
   N-Acetyl-D-glucosamine [boundary] ⇌ N-Acetyl-D-glucosamine [cytosol]

94. t_PM
   PM [boundary] ⇌ PM [cytosol]

95. t_Putrescine
   Putrescine [boundary] ⇌ Putrescine [cytosol]

96. t_Pyridoxal
   Pyridoxal [boundary] ⇌ Pyridoxal [cytosol]

97. t_Riboflavin
   Riboflavin [boundary] ⇌ Riboflavin [cytosol]

98. t_Salicin
   Salicin [boundary] ⇌ Salicin [cytosol]

99. t_Sorbitol
   Sorbitol [boundary] ⇌ Sorbitol [cytosol]

100. t_Spermidine
   Spermidine [boundary] ⇌ Spermidine [cytosol]

101. t_Sucrose
   Sucrose [boundary] ⇌ Sucrose [cytosol]

102. t_Taurine
   Taurine [boundary] ⇌ Taurine [cytosol]

103. t_Thiamin
   Thiamin [boundary] ⇌ Thiamin [cytosol]

104. t_Thyminose
   Thyminose [boundary] ⇌ Thyminose [cytosol]

105. t_TRHL
   TRHL [boundary] ⇌ TRHL [cytosol]

106. t_Uridine
   Uridine [boundary] ⇌ Uridine [cytosol]

107. t_Ursin
   Ursin [boundary] ⇌ Ursin [cytosol]

108. t_Mn2+
   Mn2+ [boundary] ⇌ Mn2+ [cytosol]

109. t_Formaldehyde
   Formaldehyde [boundary] ⇌ Formaldehyde [cytosol]

110. t_Fumarate
   Fumarate [boundary] ⇌ Fumarate [cytosol]

111. t_Oxidized glutathione
   Oxidized glutathione [boundary] ⇌ Oxidized glutathione [cytosol]

112. t_Adenine
   Adenine [boundary] ⇌ Adenine [cytosol]

113. t_Co2+
   Co2+ [boundary] ⇌ Co2+ [cytosol]

114. t_D-Arabinose
   D-Arabinose [boundary] ⇌ D-Arabinose [cytosol]

115. t_D-Glutamate
   D-Glutamate [boundary] ⇌ D-Glutamate [cytosol]

116. t_Chorismate
   Chorismate [boundary] ⇌ Chorismate [cytosol]

117. t_Folate
   Folate [boundary] ⇌ Folate [cytosol]

118. t_N-Acetyl-D-mannosamine
   N-Acetyl-D-mannosamine [boundary] ⇌ N-Acetyl-D-mannosamine [cytosol]

119. t_Siroheme
   Siroheme [boundary] ⇌ Siroheme [cytosol]

120. t_Menaquinone 7
   Menaquinone 7 [boundary] ⇌ Menaquinone 7 [cytosol]

121. NADH dehydrogenase (menaquinone-7 & 4 protons) (rxn13727), EC 1.6.5.3
   NADH [cytosol] + 5 H+ [cytosol] + Menaquinone 7 [cytosol] → NAD [cytosol] + mql7 [cytosol] + 4 H+ [extracellularC]

122. NADH dehydrogenase (Menaquinone 7 & 2 protons) (rxn12665)
   NADH [cytosol] + 3 H+ [cytosol] + Menaquinone 7 [cytosol] → NAD [cytosol] + mql7 [cytosol] + 2 H+ [extracellularC]

123. t_2-Demethylmenaquinone 8
   2-Demethylmenaquinone 8 [boundary] ⇌ 2-Demethylmenaquinone 8 [cytosol]

124. NADH dehydrogenase (demethylmenaquinone-8 & 3 protons) (periplasm) (rxn08974), EC 1.6.5.3
   NADH [cytosol] + 2-Demethylmenaquinone 8 [cytosol] + H+ [extracellularC] → NAD [cytosol] + 2-Demethylmenaquinol 8 [cytosol]

125. NADH dehydrogenase (demethylmenaquinone-8 & 2.8 protons) (rxn10124), EC 1.6.5.3
   NADH [cytosol] + 3.8 H+ [cytosol] + 2-Demethylmenaquinone 8 [cytosol] → NAD [cytosol] + 2-Demethylmenaquinol 8 [cytosol] + 2.8 H+ [extracellularC]

126. t_Menaquinone 8
   Menaquinone 8 [boundary] ⇌ Menaquinone 8 [cytosol]

127. NADH dehydrogenase (menaquinone-8 & 3 protons) (periplasm) (rxn08973), EC 1.6.5.3
   NADH [cytosol] + 4 H+ [cytosol] + Menaquinone 8 [cytosol] → NAD [cytosol] + Menaquinol 8 [cytosol] + 3 H+ [extracellularC]

128. NADH dehydrogenase (menaquinone-8 & 2 protons) (rxn10123), EC 1.6.5.3
   NADH [cytosol] + 3 H+ [cytosol] + Menaquinone 8 [cytosol] → NAD [cytosol] + Menaquinol 8 [cytosol] + 2 H+ [extracellularC]

129. t_Ubiquinone-8
   Ubiquinone-8 [boundary] ⇌ Ubiquinone-8 [cytosol]

130. t_2-Oxobutyrate
   2-Oxobutyrate [boundary] ⇌ 2-Oxobutyrate [cytosol]

131. t_3MOP
   3MOP [boundary] ⇌ 3MOP [cytosol]

132. t_Neu5Ac
   Neu5Ac [boundary] ⇌ Neu5Ac [cytosol]

133. t_Glycerol-3-phosphate
   Glycerol-3-phosphate [boundary] ⇌ Glycerol-3-phosphate [cytosol]

134. t_H+
   H+ [boundary] ⇌ H+ [cytosol]

135. t_indol
   indol [boundary] ⇌ indol [cytosol]

136. t_Nicotinamide ribonucleotide
   Nicotinamide ribonucleotide [boundary] ⇌ Nicotinamide ribonucleotide [cytosol]

137. t_PAN
   PAN [boundary] ⇌ PAN [cytosol]

138. t_Pyridoxal phosphate
   Pyridoxal phosphate [boundary] ⇌ Pyridoxal phosphate [cytosol]

139. t_Zn2+
   Zn2+ [boundary] ⇌ Zn2+ [cytosol]

140. t_1,2-Diacyl-sn-glycerol dioctadecanoyl
   1,2-Diacyl-sn-glycerol dioctadecanoyl [boundary] ⇌ 1,2-Diacyl-sn-glycerol dioctadecanoyl [cytosol]

141. t_meso-2,6-Diaminopimelate
   meso-2,6-Diaminopimelate [boundary] ⇌ meso-2,6-Diaminopimelate [cytosol]

142. t_L-Serine
   L-Serine [boundary] ⇌ L-Serine [cytosol]

143. t_D-Fructose
   D-Fructose [boundary] ⇌ D-Fructose [cytosol]

144. t_D-Mannose
   D-Mannose [boundary] ⇌ D-Mannose [cytosol]

145. t_Cholesterol
   Cholesterol [boundary] ⇌ Cholesterol [cytosol]

146. t_Oxalate
   Oxalate [boundary] ⇌ Oxalate [cytosol]

147. t_beta D-Galactose
   beta D-Galactose [boundary] ⇌ beta D-Galactose [cytosol]

148. t_L-Fucose
   L-Fucose [boundary] ⇌ L-Fucose [cytosol]

149. t_Starch
   Starch [boundary] ⇌ Starch [cytosol]

150. t_octanoate
   octanoate [boundary] ⇌ octanoate [cytosol]

151. t_Melibiose
   Melibiose [boundary] ⇌ Melibiose [cytosol]

152. t_Amylose
   Amylose [boundary] ⇌ Amylose [cytosol]

153. t_Raffinose_Melitose
   Melitose [boundary] ⇌ Melitose [cytosol]

154. t_Isovaleric_acid
   Isovaleric acid [boundary] ⇌ Isovaleric acid [cytosol]

155. t_H2O2
   H2O2 [boundary] ⇌ H2O2 [cytosol]

156. NADH dehydrogenase (ubiquinone-8 & 3 protons) (periplasm) (rxn08972), EC 1.6.5.3
   NADH [cytosol] + 4 H+ [cytosol] + Ubiquinone-8 [cytosol] → NAD [cytosol] + Ubiquinol-8 [cytosol] + 3 H+ [extracellularC]

157. NADH:ubiquinone oxidoreductase (rxn06111), EC 1.6.5.3, 1.6.99.3
   QH2 [cytosol] → Q [cytosol] + 2 H+ [extracellularC]

158. NADH dehydrogenase (ubiquinone-8 & 4 protons) (rxn13726), EC 1.6.5.3
   NADH [cytosol] + 5 H+ [cytosol] + Ubiquinone-8 [cytosol] → NAD [cytosol] + Ubiquinol-8 [cytosol] + 4 H+ [extracellularC]

159. NADH dehydrogenase (methylmenaquinone-7 & 4 protons) (rxn13729), EC 1.6.5.3
   NADH [cytosol] + 5 H+ [cytosol] + methylmenaquinone 7 [cytosol] → NAD [cytosol] + methymenaquinol 7 [cytosol] + 4 H+ [extracellularC]

160. NADH dehydrogenase (ubiquinone-8 & 3.5 protons) (rxn10122), EC 1.6.5.3
   NADH [cytosol] + 4.5 H+ [cytosol] + Ubiquinone-8 [cytosol] → NAD [cytosol] + Ubiquinol-8 [cytosol] + 3.5 H+ [extracellularC]

161. t_Sulfite
   Sulfite [boundary] ⇌ Sulfite [cytosol]